Pathway: ATP-dependent chromatin remodeling - Phalacrocorax carbo (great cormorant)
KEGG pathway pcao03082
Organism: Phalacrocorax carbo (great cormorant) (Eukaryotes > Animals > Birds > other Neoaves)
The steps and any description are KEGG's general ones. This genome's genes are matched to them by orthology.
Class: Genetic Information Processing > Chromosome

Genes
- SMARCA5 (104050222): SWI/SNF-related matrix-associated actin-dependent regulator of chromatin subfamily A member 5 [K11654; EC 5.6.2.-]
- BAZ1A (104050959): LOW QUALITY PROTEIN: bromodomain adjacent to zinc finger domain protein 1A [K11655]
- BAZ1B (104041768): LOW QUALITY PROTEIN: tyrosine-protein kinase BAZ1B [K11658]
- BAZ2B (104049152): bromodomain adjacent to zinc finger domain protein 2B [K26167]
- CHRAC1 (104051588): chromatin accessibility complex protein 1 [K11656]
- POLE3 (104040086): DNA polymerase epsilon subunit 3 [K02326; EC 2.7.7.7]
- RSF1 (104049503): remodeling and spacing factor 1 [K11657]
- SMARCA1 (104046250): probable global transcription activator SNF2L1 [K11727; EC 5.6.2.-]
- BPTF (104052189): LOW QUALITY PROTEIN: nucleosome-remodeling factor subunit BPTF-like [K11728]
- RBBP4 (104044378): histone-binding protein RBBP4 [K10752]
- RBBP7 (104042739): histone-binding protein RBBP7 [K11659]
- CHD4 (104040925): LOW QUALITY PROTEIN: chromodomain-helicase-DNA-binding protein 4-like [K11643; EC 5.6.2.-]
- HDAC1 (104041670): histone deacetylase 1 [K06067; EC 3.5.1.98]
- HDAC2 (104042198): LOW QUALITY PROTEIN: histone deacetylase 2 [K06067; EC 3.5.1.98]
- MBD2 (104042325): methyl-CpG-binding domain protein 2 [K11590]
- MBD3 (104049728): methyl-CpG-binding domain protein 3 [K11591]
- 104050554: metastasis-associated protein MTA1-like [K11660]
- GATAD2A (104052282): transcriptional repressor p66-alpha [K23194]
- PHF6 (104039995): PHD finger protein 6 isoform X1 [K23310]
- CDK2AP1 (104052101): cyclin-dependent kinase 2-associated protein 1 isoform X1 [K26454]
- SMARCA2 (104039397): probable global transcription activator SNF2L2 [K11647; EC 5.6.2.-]
- SMARCB1 (104042273): SWI/SNF-related matrix-associated actin-dependent regulator of chromatin subfamily B member 1 [K11648]
- SMARCD1 (104047698): SWI/SNF-related matrix-associated actin-dependent regulator of chromatin subfamily D member 1 [K11650]
- SMARCE1 (104050066): LOW QUALITY PROTEIN: SWI/SNF-related matrix-associated actin-dependent regulator of chromatin subfamily E member 1 [K11651]
- ACTB (104052102): actin, cytoplasmic 2 isoform X1 [K05692]
- 104052981: actin, cytoplasmic type 5 isoform X1 [K05692]
- ACTL6A (104043542): actin-like protein 6A [K11340]
- BCL7B (104039436): B-cell CLL/lymphoma 7 protein family member B [K25605]
- BCL7A (104052057): B-cell CLL/lymphoma 7 protein family member A [K25605]
- SS18L1 (104042942): calcium-responsive transactivator isoform X1 [K15623]
- SS18 (104051734): protein SSXT [K15623]
- ARID1B (104048032): AT-rich interactive domain-containing protein 1B [K11653]
- ARID1A (104048827): LOW QUALITY PROTEIN: AT-rich interactive domain-containing protein 1A-like [K11653]
- DPF3 (104047257): zinc finger protein DPF3 [K22198]
- ARID2 (104048313): LOW QUALITY PROTEIN: AT-rich interactive domain-containing protein 2 [K11765]
- PBRM1 (104050322): protein polybromo-1 isoform X1 [K11757]
- BRD7 (104042413): bromodomain-containing protein 7 [K11723]
- PHF10 (104050332): LOW QUALITY PROTEIN: PHD finger protein 10 [K22197]
- BRD9 (104049308): bromodomain-containing protein 9 [K22184]
- BICRAL (104043910): GLTSCR1-like protein [K25613]
- INO80 (104043964): LOW QUALITY PROTEIN: DNA helicase INO80 [K11665; EC 5.6.2.-]
- INO80C (104048113): INO80 complex subunit C [K11667]
- INO80D (104045235): INO80 complex subunit D [K11668]
- NFRKB (104043271): LOW QUALITY PROTEIN: nuclear factor related to kappa-B-binding protein [K11671]
- UCHL5 (104041376): ubiquitin carboxyl-terminal hydrolase isozyme L5 [K05610; EC 3.4.19.12]
- RUVBL1 (104048661): ruvB-like 1 [K04499; EC 5.6.2.4]
- ACTR5 (104052089): actin-related protein 5 [K11672]
- ACTR8 (104047153): actin-related protein 8 [K11673]
- DMAP1 (104039570): DNA methyltransferase 1-associated protein 1 [K11324]
- YEATS4 (104040205): YEATS domain-containing protein 4 [K11341]
- 104039630: histone H2A.J [K11251]
- 104040485: histone H2A.Z [K11251]
- 104043369: histone H2A-beta, sperm-like [K11251]
- 104043370: late histone H2A.1-like [K11251]
- 104049538: core histone macro-H2A.2 isoform X1 [K11251]
- 104049619: LOW QUALITY PROTEIN: core histone macro-H2A.1 [K11251]
- ACTR6 (104050506): actin-related protein 6 [K11662]
- EP400 (104040937): LOW QUALITY PROTEIN: E1A-binding protein p400-like [K11320; EC 5.6.2.-]
- TRRAP (104043585): transformation/transcription domain-associated protein [K08874]
- MORF4L1 (104049611): mortality factor 4-like protein 1 [K11339]
- MRGBP (104039533): MRG/MORF4L-binding protein [K11343]
- BRD8 (104046780): bromodomain-containing protein 8 [K11321]
- ING3 (104044422): inhibitor of growth protein 3 [K11319]
- EPC1 (104041252): enhancer of polycomb homolog 1 [K11322]
- EPC2 (104047656): enhancer of polycomb homolog 2 [K11322]
- MEAF6 (104047140): LOW QUALITY PROTEIN: chromatin modification-related protein MEAF6 [K11344]
